Lipid metabolism > phytosterol biosynthesis > phytosterol esterification > acyl-CoA:cholesterol acyltransferase
Amborella trichopoda, MapMan bin assignment (PLAZA 5.0)

Identifier: 5.5.4.2
Parent bin: Lipid metabolism > phytosterol biosynthesis > phytosterol esterification

Genes assigned to this bin (1):
- ATR0624G079
